Valine, leucine and isoleucine biosynthesis - Bradyrhizobium symbiodeficiens
KEGG pathway bsym00290
Organism: Bradyrhizobium symbiodeficiens (Prokaryotes > Bacteria > Alphaproteobacteria > Bradyrhizobium)
Projected from a reference pathway through KEGG orthologs, so not all of it need apply to this organism.
Class: Metabolism > Amino acid metabolism

Valine/isoleucine biosynthesis, pyruvate => valine / 2-oxobutanoate => isoleucine (module M00019, complete in this genome):
1. Pyruvate => (S)-2-Acetolactate. (S)-2-Acetolactate + CO2 <=> 2 Pyruvate (R00226, EC 2.2.1.6). Catalysed by acetolactate synthase I/II/III large subunit: CIT39_11980, CIT39_24935, CIT39_08425, CIT39_03805, CIT39_23335; acetolactate synthase I/III small subunit: ilvN (CIT39_23330).
2. (S)-2-Acetolactate <=> 3-Hydroxy-3-methyl-2-oxobutanoic acid (R05071, EC 1.1.1.86). Catalysed by ketol-acid reductoisomerase: ilvC (CIT39_23310).
3. 3-Hydroxy-3-methyl-2-oxobutanoic acid <=> (R)-2,3-Dihydroxy-3-methylbutanoate. (R)-2,3-Dihydroxy-3-methylbutanoate + NADP+ <=> 3-Hydroxy-3-methyl-2-oxobutanoic acid + NADPH + H+ (R04440, EC 1.1.1.86). Catalysed by ketol-acid reductoisomerase: ilvC.
* Alternative to steps 2-3: (S)-2-Acetolactate => (R)-2,3-Dihydroxy-3-methylbutanoate. (R)-2,3-Dihydroxy-3-methylbutanoate + NADP+ <=> (S)-2-Acetolactate + NADPH + H+ (R04439, EC 1.1.1.86). Catalysed by ketol-acid reductoisomerase: ilvC.
4. (R)-2,3-Dihydroxy-3-methylbutanoate => 3-Methyl-2-oxobutanoic acid. (R)-2,3-Dihydroxy-3-methylbutanoate <=> 3-Methyl-2-oxobutanoic acid + H2O (R04441, EC 4.2.1.9). Catalysed by dihydroxy-acid dehydratase: ilvD (CIT39_21635), ilvD (CIT39_14605), ilvD (CIT39_15630).
5. 3-Methyl-2-oxobutanoic acid => L-Valine. L-Valine + 2-Oxoglutarate <=> 3-Methyl-2-oxobutanoic acid + L-Glutamate (R01214, EC 2.6.1.42). Catalysed by branched-chain amino acid aminotransferase: CIT39_02525, CIT39_33020.
6. New starting compound: 2-Oxobutanoate => (S)-2-Aceto-2-hydroxybutanoate. Pyruvate + 2-Oxobutanoate <=> (S)-2-Aceto-2-hydroxybutanoate + CO2 (R08648, EC 2.2.1.6). Catalysed by acetolactate synthase I/II/III large subunit: CIT39_11980, CIT39_24935, CIT39_08425, CIT39_03805, CIT39_23335; acetolactate synthase I/III small subunit: ilvN.
7. (S)-2-Aceto-2-hydroxybutanoate <=> (R)-3-Hydroxy-3-methyl-2-oxopentanoate (R05069, EC 1.1.1.86). Catalysed by ketol-acid reductoisomerase: ilvC.
8. (R)-3-Hydroxy-3-methyl-2-oxopentanoate <=> (R)-2,3-Dihydroxy-3-methylpentanoate. (R)-2,3-Dihydroxy-3-methylpentanoate + NADP+ <=> (R)-3-Hydroxy-3-methyl-2-oxopentanoate + NADPH + H+ (R05068, EC 1.1.1.86). Catalysed by ketol-acid reductoisomerase: ilvC.
9. (R)-2,3-Dihydroxy-3-methylpentanoate => (S)-3-Methyl-2-oxopentanoic acid. (R)-2,3-Dihydroxy-3-methylpentanoate <=> (S)-3-Methyl-2-oxopentanoic acid + H2O (R05070, EC 4.2.1.9). Catalysed by dihydroxy-acid dehydratase: ilvD.
10. (S)-3-Methyl-2-oxopentanoic acid => L-Isoleucine. L-Isoleucine + 2-Oxoglutarate <=> (S)-3-Methyl-2-oxopentanoic acid + L-Glutamate (R02199, EC 2.6.1.42). Catalysed by branched-chain amino acid aminotransferase: CIT39_02525, CIT39_33020.

Leucine biosynthesis, 2-oxoisovalerate => 2-oxoisocaproate (module M00432, complete in this genome):
1. 3-Methyl-2-oxobutanoic acid + Acetyl-CoA => alpha-Isopropylmalate. alpha-Isopropylmalate + CoA <=> Acetyl-CoA + 3-Methyl-2-oxobutanoic acid + H2O (R01213, EC 2.3.3.13). Catalysed by 2-isopropylmalate synthase: CIT39_23065, cimA (CIT39_10990).
2. alpha-Isopropylmalate <=> (2R,3S)-3-Isopropylmalate. alpha-Isopropylmalate <=> 2-Isopropylmaleate + H2O (R03968, EC 4.2.1.33). Catalysed by 3-isopropylmalate/(R)-2-methylmalate dehydratase large subunit: leuC (CIT39_32045); 3-isopropylmalate/(R)-2-methylmalate dehydratase small subunit: leuD (CIT39_32015). Then: (2R,3S)-3-Isopropylmalate <=> 2-Isopropylmaleate + H2O (R04001, EC 4.2.1.33). Catalysed by 3-isopropylmalate/(R)-2-methylmalate dehydratase large subunit: leuC; 3-isopropylmalate/(R)-2-methylmalate dehydratase small subunit: leuD.
3. (2R,3S)-3-Isopropylmalate => 4-Methyl-2-oxopentanoate. (2R,3S)-3-Isopropylmalate + NAD+ <=> (2S)-2-Isopropyl-3-oxosuccinate + NADH + H+ (R04426, EC 1.1.1.85). Catalysed by 3-isopropylmalate dehydrogenase: leuB (CIT39_31940), CIT39_07335, CIT39_07580. Then: 4-Methyl-2-oxopentanoate + CO2 <=> (2S)-2-Isopropyl-3-oxosuccinate (R01652). Non-enzymatic.

Isoleucine biosynthesis, pyruvate => 2-oxobutanoate (module M00535, partly present):
1. Pyruvate => (R)-2-Methylmalate. Reaction R07399. No gene is listed for this step.
2. (R)-2-Methylmalate => 2-Methylmaleate. (R)-2-Methylmalate <=> 2-Methylmaleate + H2O (R03896, EC 4.2.1.35). Catalysed by 3-isopropylmalate/(R)-2-methylmalate dehydratase large subunit: leuC; 3-isopropylmalate/(R)-2-methylmalate dehydratase small subunit: leuD.
3. 2-Methylmaleate => D-erythro-3-Methylmalate. 2-Methylmaleate + H2O <=> D-erythro-3-Methylmalate (R03898, EC 4.2.1.35). Catalysed by 3-isopropylmalate/(R)-2-methylmalate dehydratase large subunit: leuC; 3-isopropylmalate/(R)-2-methylmalate dehydratase small subunit: leuD.
4. D-erythro-3-Methylmalate => 2-Oxobutanoate. 2-Oxobutanoate + CO2 + NADH + H+ <=> D-erythro-3-Methylmalate + NAD+ (R00994, EC 1.1.1.85). Catalysed by 3-isopropylmalate dehydrogenase: leuB, CIT39_07335, CIT39_07580.

Further reactions:
* L-Threonine => 2-Oxobutanoate. L-Threonine <=> 2-Oxobutanoate + Ammonia (R00996, EC 4.3.1.19). Catalysed by threonine dehydratase: CIT39_20790, CIT39_15425.
* L-Leucine <=> 4-Methyl-2-oxopentanoate. L-Leucine + 2-Oxoglutarate <=> 4-Methyl-2-oxopentanoate + L-Glutamate (R01090, EC 2.6.1.42). Catalysed by branched-chain amino acid aminotransferase: CIT39_02525, CIT39_33020.

Modules complete in this genome:
* Valine/isoleucine biosynthesis, pyruvate => valine / 2-oxobutanoate => isoleucine (M00019)
* Isoleucine biosynthesis, threonine => 2-oxobutanoate => isoleucine (M00570)
* Leucine biosynthesis, 2-oxoisovalerate => 2-oxoisocaproate (M00432)
